DTMP biosynthesis via salvage pathway in Cribrihabitans marinus

Class: Pyrimidine metabolism. Proteins placed by automatic annotation (unreviewed entries).

Sub-pathway: dTMP from thymine
Step 1 of 2: thymidine phosphorylase (EC 2.4.2.4); pyrimidine-nucleoside phosphorylase (EC 2.4.2.2). Genes: deoA (SAMN05444007_106181, A0A1H7B7F7)
  thymidine + phosphate = 2-deoxy-alpha-D-ribose 1-phosphate + thymine [RHEA:16037]
